A KEGG organism pathway
Organism: Pseudobacter ginsenosidimutans (Prokaryotes > Bacteria > Bacteroidota > Pseudobacter)
Derived from the reference map by orthology, which does not show that the pathway is active here.

Genes
- FSB84_28575: DNA-directed RNA polymerase subunit alpha [K03040; EC 2.7.7.6]
- rpoB (FSB84_00295): DNA-directed RNA polymerase subunit beta [K03043; EC 2.7.7.6]
- rpoC (FSB84_00290): DNA-directed RNA polymerase subunit beta' [K03046; EC 2.7.7.6]

This pathway is RNA polymerase - Pseudobacter ginsenosidimutans.
KEGG pathway pgo03020
Class: Genetic Information Processing > Transcription
